Organism: Microbacterium sorbitolivorans. Proteins placed by automatic annotation (unreviewed entries).

Sub-pathway: CoA from (R)-pantothenate
Step 1 of 5: pantothenate kinase (EC 2.7.1.33). Genes: coaA (DTO57_10060, A0A367XY10)
  (R)-pantothenate + ATP = (R)-4'-phosphopantothenate + ADP + H(+) [RHEA:16373]
Step 3 of 5: phosphopantothenoylcysteine decarboxylase (EC 4.1.1.36); phosphopantothenate--cysteine ligase (CTP) (EC 6.3.2.5). Genes: coaBC (DTO57_13200, A0A367XT99)
  N-[(R)-4-phosphopantothenoyl]-L-cysteine + H(+) = (R)-4'-phosphopantetheine + CO2 [RHEA:16793]
  (R)-4'-phosphopantothenate + L-cysteine + CTP = N-[(R)-4-phosphopantothenoyl]-L-cysteine + CMP + diphosphate + H(+) [RHEA:19397]
Step 4 of 5: pantetheine-phosphate adenylyltransferase (EC 2.7.7.3). Genes: coaD (DTO57_04580, A0A367Y7R1)
  (R)-4'-phosphopantetheine + ATP + H(+) = 3'-dephospho-CoA + diphosphate [RHEA:19801]
Step 5 of 5: dephospho-CoA kinase (EC 2.7.1.24). Genes: coaE (DTO57_01445, A0A367Y652)
  3'-dephospho-CoA + ATP = ADP + CoA + H(+) [RHEA:18245]

Pathway: coenzyme A biosynthesis (cofactor biosynthesis) in Microbacterium sorbitolivorans.
